MapMan bin: Solute transport > primary active transport > P-type ATPase superfamily > P4 family > phospholipid flippase complex
Species: Oryza alta
Database: MapMan bin assignment (PLAZA 5.0)
Identifier: 24.1.2.4.1
Parent bin: Solute transport > primary active transport > P-type ATPase superfamily > P4 family
Child terms with annotated genes: Solute transport > primary active transport > P-type ATPase superfamily > P4 family > phospholipid flippase complex > P4-type ATPase component ALA (25); Solute transport > primary active transport > P-type ATPase superfamily > P4 family > phospholipid flippase complex > regulatory component ALIS (15)

Solute transport > primary active transport > P-type ATPase superfamily > P4 family > phospholipid flippase complex > P4-type ATPase component ALA (25):
GWHGAZTO039354 GWHGAZTO029074 GWHGAZTO094902 GWHGAZTO023811 GWHGAZTO073988 GWHGAZTO011739 GWHGAZTO073989 GWHGAZTO040111 GWHGAZTO048314 GWHGAZTO023879 GWHGAZTO008517 GWHGAZTO054459 GWHGAZTO038488 GWHGAZTO087201 GWHGAZTO023814 GWHGAZTO073990 GWHGAZTO081373 GWHGAZTO063820 GWHGAZTO078708 GWHGAZTO088069 GWHGAZTO074072 GWHGAZTO078709 GWHGAZTO060845 GWHGAZTO032302 GWHGAZTO023812

Solute transport > primary active transport > P-type ATPase superfamily > P4 family > phospholipid flippase complex > regulatory component ALIS (15):
- GWHGAZTO027015
- GWHGAZTO000195
- GWHGAZTO099132
- GWHGAZTO016763
- GWHGAZTO027014
- GWHGAZTO088765
- GWHGAZTO039984
- GWHGAZTO035851
- GWHGAZTO052738
- GWHGAZTO021831
- GWHGAZTO088764
- GWHGAZTO076895
- GWHGAZTO068503
- GWHGAZTO084782
- GWHGAZTO097760
